Pseudomonas fluorescens SBW25: enzymatic reactions outside pathways, EC 1.10

Source: PFLU216595Cyc

Reactions:
- 2 oxidized [NapC protein] [out] + an ubiquinol => a ubiquinone + 2 H+ [out] + 2 reduced [NapC protein] [out] (EC 1.10.2.2; RXN-18584)
   enzyme: ubiquinol-cytochrome c reductase iron-sulfur subunit, encoded by petA (PFLU_RS04195)
- 2 reduced CycA1 cytochrome [out] + a ubiquinone + 4 H+ [in] => 2 H+ [out] + 2 oxidized CycA1 cytochrome [out] + an ubiquinol (EC 1.10.2.2; RXN-15829)
   enzyme: ubiquinol-cytochrome c reductase iron-sulfur subunit, encoded by petA (PFLU_RS04195)
- an ubiquinol + 2 oxidized c-type cytochrome [out] => 2 H+ [out] + a ubiquinone + 2 reduced c-type cytochrome [out] (EC 1.10.2.2; RXN-18580)
   enzyme: ubiquinol-cytochrome c reductase iron-sulfur subunit, encoded by petA (PFLU_RS04195)
- an electron-transfer quinol + 2 oxidized c-type cytochrome [out] => an electron-transfer quinone + 2 H+ [in] + 2 reduced c-type cytochrome [out] (EC 1.10.2.2; RXN-15816)
   enzyme: ubiquinol-cytochrome c reductase iron-sulfur subunit, encoded by petA (PFLU_RS04195)
- a menaquinol + 2 oxidized [NrfB protein] [out] => a menaquinone + 2 reduced [NrfB protein] [out] + 2 H+ [out] (EC 1.10.2.2; RXN-18604)
   enzyme: ubiquinol-cytochrome c reductase iron-sulfur subunit, encoded by petA (PFLU_RS04195)
- a menaquinol + 2 oxidized c-type cytochrome [out] => a menaquinone + 2 reduced c-type cytochrome [out] + 2 H+ [out] (EC 1.10.2.2; RXN-14107)
   enzyme: ubiquinol-cytochrome c reductase iron-sulfur subunit, encoded by petA (PFLU_RS04195)
